MapMan bin: Phytohormone action > gibberellin > biosynthesis > ent-copalyl diphosphate synthase
Species: Brachypodium distachyon
Database: MapMan bin assignment (PLAZA 5.0)
Identifier: 11.6.1.1
Parent bin: Phytohormone action > gibberellin > biosynthesis

Genes assigned to this bin (1):
- LOC100825198 (ent-copalyl diphosphate synthase 1, chloroplastic)
